Organism: Leifsonia tongyongensis. Proteins placed by automatic annotation (unreviewed entries).

Sub-pathway: (R)-pantoate from 3-methyl-2-oxobutanoate
Step 1 of 2: 3-methyl-2-oxobutanoate hydroxymethyltransferase (EC 2.1.2.11). Genes: panB (G3T36_10975, A0A6L9XYM4)
  (6R)-5,10-methylene-5,6,7,8-tetrahydrofolate + 3-methyl-2-oxobutanoate + H2O = 2-dehydropantoate + (6S)-5,6,7,8-tetrahydrofolate [RHEA:11824]
Step 2 of 2: 2-dehydropantoate 2-reductase (EC 1.1.1.169). Genes: G3T36_16370 (A0A6L9Y1I1)
  (R)-pantoate + NADP(+) = 2-dehydropantoate + NADPH + H(+) [RHEA:16233]

Sub-pathway: beta-alanine from L-aspartate
Step 1 of 1: aspartate 1-decarboxylase (EC 4.1.1.11). Genes: panD (G3T36_07105, A0A6L9XX90), panD (G3T36_17730, A0A6L9Y218)
  L-aspartate + H(+) = beta-alanine + CO2 [RHEA:19497]

Sub-pathway: (R)-pantothenate from (R)-pantoate and beta-alanine
Step 1 of 1: pantoate--beta-alanine ligase (AMP-forming) (EC 6.3.2.1). Genes: panC (G3T36_01965, A0A6L9XTC2)
  (R)-pantoate + beta-alanine + ATP = (R)-pantothenate + AMP + diphosphate + H(+) [RHEA:10912]

Pathway: (R)-pantothenate biosynthesis (cofactor biosynthesis) in Leifsonia tongyongensis.
